A KEGG organism pathway
Organism: Cronobacter malonaticus LMG 23826 (Prokaryotes > Bacteria > Enterobacteria > Cronobacter)
Genes are placed on KEGG's reference pathway by orthology. The organism may not use every step.

Interactions and regulation (reference wiring, genes placed by orthology):
AFK66_004565 [iscS] activates sseA.
AFK66_004565 [iscS] activates AFK66_001065 [tusA].
AFK66_001065 [tusA] activates AFK66_001645 [tusD].
AFK66_001645 [tusD] activates AFK66_001650 [tusC] and AFK66_012440 [tusE].
AFK66_012440 [tusE] activates mnmA by binding.
moaD binds AFK66_013055 [moeB].
moaD activates moaE.
AFK66_004565 [iscS] activates AFK66_013055 [moeB].
AFK66_001655 [tusB] activates AFK66_001650 [tusC].
AFK66_004565 [iscS] activates AFK66_014745 [thiI].
AFK66_014745 [thiI] binds AFK66_018395 [thiF].
AFK66_018400 [thiS] activates AFK66_018395 [thiF].

Genes:
AFK66_004565: cysteine desulfurase IscS [K04487; EC 2.8.1.7]
sseA (AFK66_004625): 3-mercaptopyruvate sulfurtransferase [K01011; EC 2.8.1.1, 2.8.1.2]
AFK66_001065: tRNA 2-thiouridine(34) synthase TusA [K04085; EC 2.8.1.-]
AFK66_001655: tRNA 2-thiouridine(34) synthase TusB [K07237]
AFK66_001650: tRNA 2-thiouridine(34) synthase TusC [K07236]
AFK66_001645: tRNA 2-thiouridine(34) synthase TusD [K07235; EC 2.8.1.-]
[EC:2.8.1.-]
AFK66_012440: sulfur relay protein TusE [K11179; EC 2.8.1.-]
mnmA (AFK66_011815): tRNA 2-thiouridine(34) synthase MnmA [K00566; EC 2.8.1.13]
moaE (AFK66_013290): molybdenum cofactor biosynthesis protein MoaE [K03635; EC 2.8.1.12]
moaA (AFK66_013310): cyclic pyranopterin phosphate synthase MoaA [K03639; EC 4.1.99.22]
moaD (AFK66_013295): molybdopterin synthase sulfur carrier subunit [K03636]
AFK66_013055: molybdopterin-synthase adenylyltransferase [K21029; EC 2.7.7.80]
moaC (AFK66_013300): cyclic pyranopterin monophosphate synthase accessory protein [K03637; EC 4.6.1.17]
mogA (AFK66_016505): molybdopterin adenylyltransferase [K03831; EC 2.7.7.75]
AFK66_013305: molybdenum cofactor biosynthesis protein [K03638; EC 2.7.7.75]
AFK66_014745: tRNA 4-thiouridine(8) synthase ThiI [K03151; EC 2.8.1.4]
AFK66_018400: thiamine biosynthesis protein ThiS [K03154]
AFK66_018395: molybdopterin biosynthesis protein MoeB [K03148; EC 2.7.7.73]
AFK66_021060: hypothetical protein

This pathway is Sulfur relay system - Cronobacter malonaticus LMG 23826.
KEGG pathway cmj04122
Class: Genetic Information Processing > Folding, sorting and degradation

Ubiquitin and ubiquitin-like proteins (Ubls) are signalling messengers that control many cellular functions, such as cell proliferation, apoptosis, and DNA repair. It is suggested that Ub-protein modification evolved from prokaryotic sulfurtransfer systems. Molybdenum cofactor (Moco) and thiamin are sulfur-containing cofactors whose biosynthesis includes a key sulfur transfer step that uses unique sulfur carrier proteins, MoaD and ThiS. Ubiquitin, MoaD, and ThiS are all structurally related proteins whose C-termini are activated through adenylation by homologous E1-like enzymes. s2T biosynthesis may share similar chemistry with Moco and thiamin synthesis. In Saccharomyces cerevisiae, Urm1 and Uba4 function as part of a ubl protein conjugation system, though they have sequence homology to bacterial sulfur-transfer enzymes and the ability to function in sulfur transfer.
